Oxidative phosphorylation - Microbulbifer bruguierae
KEGG pathway mbrg00190
Organism: Microbulbifer bruguierae (Prokaryotes > Bacteria > other Gammaproteobacteria > Microbulbifer)
Genes are placed on KEGG's reference pathway by orthology. The organism may not use every step.
Class: Metabolism > Energy metabolism

[Reactions]
Succinate + Quinone => Fumarate + Hydroquinone. Quinone + Succinate <=> Hydroquinone + Fumarate (R02164, EC 1.3.5.1). Catalysed by succinate dehydrogenase flavoprotein subunit: sdhA (PVT68_17365); succinate dehydrogenase iron-sulfur subunit: PVT68_17370; succinate dehydrogenase cytochrome b subunit: sdhC (PVT68_17355); succinate dehydrogenase membrane anchor subunit: sdhD (PVT68_17360).

[Other genes on the map]
PVT68_08590: NAD(P)/FAD-dependent oxidoreductase [K03885; EC 1.6.5.9]
petA (PVT68_06600): ubiquinol-cytochrome c reductase iron-sulfur subunit [K00411; EC 7.1.1.8]
PVT68_06595: ubiquinol-cytochrome c reductase [K00412]
cyoE (PVT68_11045): heme o synthase [K02257; EC 2.5.1.141]
PVT68_11070: cytochrome c oxidase subunit 3 [K02276; EC 7.1.1.9]
ctaD (PVT68_11080): cytochrome c oxidase subunit I [K02274; EC 7.1.1.9]
coxB (PVT68_11085): cytochrome c oxidase subunit II [K02275; EC 7.1.1.9]
PVT68_11075: cytochrome c oxidase assembly protein [K02258]
PVT68_11050: COX15/CtaA family protein [K02259; EC 1.17.99.9]
ccoN (PVT68_17985): cytochrome-c oxidase, cbb3-type subunit I [K00404; EC 7.1.1.9]
ccoO (PVT68_17990): cytochrome-c oxidase, cbb3-type subunit II [K00405]
PVT68_17995: cbb3-type cytochrome c oxidase subunit 3 [K00407]
ccoP (PVT68_18000): cytochrome-c oxidase, cbb3-type subunit III [K00406]
PVT68_15480: cytochrome ubiquinol oxidase subunit I [K00425; EC 7.1.1.7]
PVT68_05110: cytochrome ubiquinol oxidase subunit I [K00425; EC 7.1.1.7]
PVT68_15475: cytochrome d ubiquinol oxidase subunit II [K00426; EC 7.1.1.7]
cydB (PVT68_05115): cytochrome d ubiquinol oxidase subunit II [K00426; EC 7.1.1.7]
cydX (PVT68_05120): cytochrome bd-I oxidase subunit CydX [K00424; EC 7.1.1.7]
PVT68_02175: F0F1 ATP synthase subunit alpha [K02111; EC 7.1.2.2, 7.2.2.1]
atpA (PVT68_11420): F0F1 ATP synthase subunit alpha [K02111; EC 7.1.2.2, 7.2.2.1]
atpD (PVT68_02205): F0F1 ATP synthase subunit beta [K02112; EC 7.1.2.2, 7.2.2.1]
atpD (PVT68_11430): F0F1 ATP synthase subunit beta [K02112; EC 7.1.2.2, 7.2.2.1]
PVT68_02170: F0F1 ATP synthase subunit gamma [K02115]
atpG (PVT68_11425): F0F1 ATP synthase subunit gamma [K02115]
PVT68_11415: F0F1 ATP synthase subunit delta [K02113]
PVT68_02200: F0F1 ATP synthase subunit epsilon [K02114]
PVT68_11435: F0F1 ATP synthase subunit epsilon [K02114]
PVT68_02190: F0F1 ATP synthase subunit A [K02108]
atpB (PVT68_11400): F0F1 ATP synthase subunit A [K02108]
PVT68_02180: F0F1 ATP synthase subunit delta [K02109]
PVT68_11410: F0F1 ATP synthase subunit B [K02109]
atpE (PVT68_02185): ATP synthase F0 subunit C [K02110]
atpE (PVT68_11405): F0F1 ATP synthase subunit C [K02110]
ppa (PVT68_06845): inorganic diphosphatase [K01507; EC 3.6.1.1]
ppk1 (PVT68_08440): polyphosphate kinase 1 [K00937; EC 2.7.4.1]

[Modules complete in this genome]
Cytochrome c oxidase, cbb3-type (M00156)
Cytochrome bd ubiquinol oxidase (M00153)
Succinate dehydrogenase, prokaryotes (M00149)
Cytochrome c oxidase, prokaryotes (M00155)
F-type ATPase, prokaryotes and chloroplasts (M00157)
